MapMan bin: Redox homeostasis > glutathione-based redox regulation > glutathione S-transferase activities > class phi glutathione S-transferase
Species: Elaeis guineensis
Database: MapMan bin assignment (PLAZA 5.0)
Identifier: 10.3.3.4
Parent bin: Redox homeostasis > glutathione-based redox regulation > glutathione S-transferase activities

Genes assigned to this bin (13):
p5.00_sc00014_p0127 p5.00_sc00021_p0060 p5.00_sc00017_p0036 p5.00_sc00048_p0074 p5.00_sc00211_p0046 p5.00_sc00048_p0073 p5.00_sc00234_p0001 p5.00_sc00021_p0061 p5.00_sc00070_p0115 p5.00_sc00129_p0035 p5.00_sc10656_p0001 p5.00_sc00211_p0044 p5.00_sc00211_p0043
